A KEGG organism pathway
Organism: Nocardioides euryhalodurans (Prokaryotes > Bacteria > Actinomycetota > Nocardioides)
The steps and any description are KEGG's general ones. This genome's genes are matched to them by orthology.

## Reaction sequence 1
(1) UDP-glucose <=> UDP-alpha-D-galactose (R00291, EC 5.1.3.2). Catalysed by UDP-glucose 4-epimerase: EXE57_09775, galE (EXE57_14900).
(2) UDP-alpha-D-galactose <=> UDP-alpha-D-galactofuranose (R00505, EC 5.4.99.9). Catalysed by UDP-galactopyranose mutase: glf (EXE57_06600).

## Reaction sequence 2 (genes listed for only part of it)
(1) D-Galactose <=> alpha-D-Galactose (R10619, EC 5.1.3.3). Catalysed by aldose 1-epimerase: EXE57_10185.
(2) alpha-D-Galactose => alpha-D-Galactose 1-phosphate. ATP + alpha-D-Galactose <=> ADP + alpha-D-Galactose 1-phosphate (R01092, EC 2.7.1.6). Catalysed by galactokinase: galK (EXE57_11520).
(3) alpha-D-Galactose 1-phosphate + UDP-glucose <=> UDP-alpha-D-galactose + D-Glucose 1-phosphate. Reaction R00955. No gene is listed for this step.
(4) UDP-alpha-D-galactose <=> UDP-glucose. Reaction R00291 (EXE57_09775, galE), as in step 1 of reaction sequence 1.

## Further reactions
  D-Tagatose 6-phosphate <=> D-Tagatose 1,6-bisphosphate. D-Tagatose 6-phosphate + ATP <=> D-Tagatose 1,6-bisphosphate + ADP (R03236, EC 2.7.1.11). Catalysed by ATP-dependent phosphofructokinase / diphosphate-dependent phosphofructokinase: EXE57_19460.
  alpha-D-Glucose <=> alpha-D-Glucose 6-phosphate. ATP + alpha-D-Glucose <=> ADP + alpha-D-Glucose 6-phosphate (R01786, EC 2.7.1.2). Catalysed by glucokinase: EXE57_19385, EXE57_19390.
  alpha-D-Galactosyl-(1->3)-1D-myo-inositol <=> D-Galactose + myo-Inositol. alpha-D-Galactosyl-(1->3)-1D-myo-inositol + H2O <=> myo-Inositol + D-Galactose (R01194, EC 3.2.1.22). Catalysed by alpha-galactosidase: EXE57_18885.
  Raffinose => Sucrose. Raffinose + H2O <=> D-Galactose + Sucrose (R01103, EC 3.2.1.22). Catalysed by alpha-galactosidase: EXE57_18885.
  Sucrose => D-Glucose + D-Fructose. Sucrose + H2O <=> D-Fructose + D-Glucose (R00801, EC 3.2.1.20, 3.2.1.26). Catalysed by alpha-glucosidase: EXE57_08700; beta-fructofuranosidase: EXE57_08300.
  Raffinose => Melibiose. Raffinose + H2O <=> Melibiose + D-Fructose (R02410, EC 3.2.1.26). Catalysed by beta-fructofuranosidase: EXE57_08300.
  Melibiose => D-Galactose + D-Glucose. Melibiose + H2O <=> D-Galactose + D-Glucose (R01101, EC 3.2.1.22). Catalysed by alpha-galactosidase: EXE57_18885.
  Stachyose => D-Galactose + Raffinose. Stachyose + H2O <=> Raffinose + D-Galactose (R03634, EC 3.2.1.22). Catalysed by alpha-galactosidase: EXE57_18885.
  Stachyose => D-Gal alpha 1->6D-Gal alpha 1->6D-Glucose. Stachyose + H2O <=> D-Gal alpha 1->6D-Gal alpha 1->6D-Glucose + D-Fructose (R03635, EC 3.2.1.26). Catalysed by beta-fructofuranosidase: EXE57_08300.
  D-Gal alpha 1->6D-Gal alpha 1->6D-Glucose => Melibiose + D-Galactose. D-Gal alpha 1->6D-Gal alpha 1->6D-Glucose + H2O <=> D-Galactose + Melibiose (R05549, EC 3.2.1.22). Catalysed by alpha-galactosidase: EXE57_18885.
  D-Glucose 1-phosphate <=> UDP-glucose. UTP + D-Glucose 1-phosphate <=> Diphosphate + UDP-glucose (R00289, EC 2.7.7.9). Catalysed by UTP--glucose-1-phosphate uridylyltransferase: EXE57_08615.
  D-Glucose 1-phosphate <=> alpha-D-Glucose 6-phosphate (R00959, EC 5.4.2.2). Catalysed by phosphoglucomutase: EXE57_13360.
  3-beta-D-Galactosyl-sn-glycerol <=> Glycerol + D-Galactose. 3-beta-D-Galactosyl-sn-glycerol + H2O <=> D-Galactose + Glycerol (R01104, EC 3.2.1.22). Catalysed by alpha-galactosidase: EXE57_18885.
  Epimelibiose <=> D-Mannose + D-Galactose. Epimelibiose + H2O <=> D-Mannose + D-Galactose (R01329, EC 3.2.1.22). Catalysed by alpha-galactosidase: EXE57_18885.
  Melibiitol <=> D-Sorbitol + D-Galactose. Melibiitol + H2O <=> D-Sorbitol + D-Galactose (R02926, EC 3.2.1.22). Catalysed by alpha-galactosidase: EXE57_18885.

This pathway is Galactose metabolism - Nocardioides euryhalodurans.
KEGG pathway noy00052
Class: Metabolism > Carbohydrate metabolism

## Modules complete in this genome
  UDP-Galf biosynthesis, UDP-Glc => UDP-Galf (M01004)
